Organism: Xenopus tropicalis

Inferred computationally, by protein orthology, from the curated human pathway; names of forms and residue numbers follow that pathway's proteins.

Steps:

(1) B4GALNT2 transfers GalNAc from UDP-GalNAc to Sial-Gal-GlcNAc-Gal to form the Sd(a) antigen on UMOD
Reaction: UDP-Gal + umod.3 {galactosylated residue} => UDP + umod.3 {galactosylated residue}
Location: Golgi lumen
Catalyst: B4GALNT2 [Golgi membrane], acetylgalactosaminyltransferase activity (EC 2.4.1)
Where:
  UDP-Gal = UDP-alpha-D-galactose(2-)
PMID: 12678917, 7072193, 24112972, 20798515, 14688233, 6156677

Participating genes (sub-pathways included) (194): LOC100485897, LOC100497775, actr10, actr1a, alg1, alg12, alg13l, alg14, alg2, alg3, alg5, alg6, alg8, alg9, amdhd2, amfr, ankrd28, arcn1, areg, b4galnt2, b4galt1.2, b4galt2, b4galt3, b4galt4, b4galt5, b4galt6, bet1, bet1l, calr, canx, chst10, cmas, cnih1, cnih3, cog1, cog2, cog3, cog4, cog5, cog6, cog7, cog8, copa, copb1, copb2, cope, copg1, copg2, copz1, copz2, cplx3, ctsa, ctsc, ctsz, dctn1, dctn3, dctn4, dctn5, derl1, dhdds, dhrsx, dolk, dolpp1, dpagt1, dpm1, dpm2, dpm3, dync1i1, dync1i2, dync1li1, dync1li2, dynll1, engase, fcsk, fpgtl, fuca1, fut3, fut5, fut6, fut6.2, fut8, gfpt1, gfpt2, gfus, glb1, gmds, gmppa, gmppb, gne, gnpnat1, golga2, golgb1, gorasp1, gosr1, gosr2, gria1, hk1, kdelr1, kdelr2, lman1, lman2, lman2l, man1a1, man1a2, man1c1, man2a1, manea, mgat1, mgat2, mgat3, mgat4b, mgat4c, mgat5, mpi, mvd, nanp, nans, napa, napb, napg, neu1, neu3, neu4, ngly1, npl, nsf, pdia3, pmm1, pmm2, ppp6c, ppp6r1, ppp6r3, psmc1, rad23b, renbp, rps27a, scfd1, sec13, sec22a, sec22c, sec23a, sec24a, sec24b, sec24c, sec24d, sec31a, sec31b, serpina1, slc17a5, slc35a1, slc35c1, sptan1, sptb, sptbn2, sptbn4, srd5a3, st3gal1, st3gal2, st3gal3, st3gal4, st3gal6, st6gal1, st6gal2, st6galnac3, st6galnac4, st6galnac5, st6galnac6, st8sia1, st8sia2, st8sia3, st8sia4, st8sia5, st8sia6, stx5, tgfa, tmed10, tmed2, tmed7, tmed9, tmem115, tnks2, trappc1, trappc10, trappc3, trappc4, trappc5, trappc9, uap1, uba52, ubc, ubxn1, umod.3, vcp, ykt6

These steps make up the pathway: Asparagine N-linked glycosylation
Reactome R-XTR-446203; GO: protein N-linked glycosylation (GO:0006487)

Part of: Post-translational protein modification
Sub-pathways:
- Transport to the Golgi and subsequent modification
- Biosynthesis of the N-glycan precursor (dolichol lipid-linked oligosaccharide, LLO) and transfer to a nascent protein
- N-glycan trimming in the ER and Calnexin/Calreticulin cycle

PMID: 16807922, 19616933, 10580125, 19647993